Pathway: Fluorobenzoate degradation - Mycobacterium marseillense
KEGG pathway mmal00364
Organism: Mycobacterium marseillense (Prokaryotes > Bacteria > Actinomycetota > Mycobacterium)
Genes are placed on KEGG's reference pathway by orthology. The organism may not use every step.
Class: Metabolism > Xenobiotics biodegradation and metabolism

Reactions
- 5-Fluoromuconolactone => 2-Maleylacetate. 5-Fluoromuconolactone + H2O <=> 2-Maleylacetate + Hydrofluoric acid (R08120, EC 3.1.1.45). Catalysed by carboxymethylenebutenolidase: CKJ54_16295, CKJ54_05290, CKJ54_11055.
- 4-Fluoromuconolactone => 2-Maleylacetate. 4-Fluoromuconolactone + H2O <=> 2-Maleylacetate + Hydrofluoric acid (R08121, EC 3.1.1.45). Catalysed by carboxymethylenebutenolidase: CKJ54_16295, CKJ54_05290, CKJ54_11055.
